A KEGG organism pathway
Organism: Pengzhenrongella phosphoraccumulans (Prokaryotes > Bacteria > Actinomycetota > Pengzhenrongella)
Genes are placed on KEGG's reference pathway by orthology. The organism may not use every step.

Reaction sequence 1:
1. D-Galactose <=> alpha-D-Galactose (R10619, EC 5.1.3.3). Catalysed by aldose 1-epimerase: VTA80_14670, VTA80_20485, VTA80_22760.
2. alpha-D-Galactose => alpha-D-Galactose 1-phosphate. ATP + alpha-D-Galactose <=> ADP + alpha-D-Galactose 1-phosphate (R01092, EC 2.7.1.6). Catalysed by galactokinase: galK (VTA80_12955).
3. alpha-D-Galactose 1-phosphate + UDP-glucose <=> UDP-alpha-D-galactose + D-Glucose 1-phosphate. UDP-glucose + alpha-D-Galactose 1-phosphate <=> D-Glucose 1-phosphate + UDP-alpha-D-galactose (R00955, EC 2.7.7.12). Catalysed by UDPglucose--hexose-1-phosphate uridylyltransferase: galT (VTA80_12960).
4. UDP-alpha-D-galactose <=> UDP-glucose. UDP-glucose <=> UDP-alpha-D-galactose (R00291, EC 5.1.3.2). Catalysed by UDP-glucose 4-epimerase: galE (VTA80_07685), galE (VTA80_14040), VTA80_14170.

Further reactions:
D-Tagatose 6-phosphate <=> D-Tagatose 1,6-bisphosphate. D-Tagatose 6-phosphate + ATP <=> D-Tagatose 1,6-bisphosphate + ADP (R03236, EC 2.7.1.11). Catalysed by ATP-dependent phosphofructokinase / diphosphate-dependent phosphofructokinase: VTA80_00740.
D-Tagatose 1,6-bisphosphate <=> Glycerone phosphate + D-Glyceraldehyde 3-phosphate (R01069, EC 4.1.2.40). Catalysed by D-tagatose-1,6-bisphosphate aldolase subunit GatZ/KbaZ: VTA80_15600.
D-Galactose <=> D-Tagatose (R13545, EC 5.3.1.4). Catalysed by L-arabinose isomerase: araA (VTA80_11520).
alpha-D-Glucose <=> alpha-D-Glucose 6-phosphate. ATP + alpha-D-Glucose <=> ADP + alpha-D-Glucose 6-phosphate (R01786, EC 2.7.1.2). Catalysed by glucokinase: VTA80_02480, VTA80_15760.
Galactan => D-Galactose. Galactan + H2O <=> D-Galactose + Galactan (R01105, EC 3.2.1.23). Catalysed by beta-galactosidase: VTA80_10205, VTA80_11785, VTA80_15285, VTA80_15290.
alpha-D-Galactosyl-(1->3)-1D-myo-inositol <=> D-Galactose + myo-Inositol. alpha-D-Galactosyl-(1->3)-1D-myo-inositol + H2O <=> myo-Inositol + D-Galactose (R01194, EC 3.2.1.22). Catalysed by alpha-galactosidase: VTA80_10840.
Raffinose => Sucrose. Raffinose + H2O <=> D-Galactose + Sucrose (R01103, EC 3.2.1.22). Catalysed by alpha-galactosidase: VTA80_10840.
Sucrose => D-Glucose + D-Fructose. Sucrose + H2O <=> D-Fructose + D-Glucose (R00801, EC 3.2.1.10, 3.2.1.20, 3.2.1.26). Catalysed by oligo-1,6-glucosidase: VTA80_04120; alpha-glucosidase: VTA80_03425, VTA80_03450, VTA80_07805, VTA80_15115; beta-fructofuranosidase: VTA80_21265.
Raffinose => Melibiose. Raffinose + H2O <=> Melibiose + D-Fructose (R02410, EC 3.2.1.26). Catalysed by beta-fructofuranosidase: VTA80_21265.
Melibiose => D-Galactose + D-Glucose. Melibiose + H2O <=> D-Galactose + D-Glucose (R01101, EC 3.2.1.22). Catalysed by alpha-galactosidase: VTA80_10840.
Stachyose => D-Galactose + Raffinose. Stachyose + H2O <=> Raffinose + D-Galactose (R03634, EC 3.2.1.22). Catalysed by alpha-galactosidase: VTA80_10840.
Stachyose => D-Gal alpha 1->6D-Gal alpha 1->6D-Glucose. Stachyose + H2O <=> D-Gal alpha 1->6D-Gal alpha 1->6D-Glucose + D-Fructose (R03635, EC 3.2.1.26). Catalysed by beta-fructofuranosidase: VTA80_21265.
D-Gal alpha 1->6D-Gal alpha 1->6D-Glucose => Melibiose + D-Galactose. D-Gal alpha 1->6D-Gal alpha 1->6D-Glucose + H2O <=> D-Galactose + Melibiose (R05549, EC 3.2.1.22). Catalysed by alpha-galactosidase: VTA80_10840.
D-Glucose 1-phosphate <=> UDP-glucose. UTP + D-Glucose 1-phosphate <=> Diphosphate + UDP-glucose (R00289, EC 2.7.7.9). Catalysed by UTP--glucose-1-phosphate uridylyltransferase: galU (VTA80_05800).
D-Glucose 1-phosphate <=> alpha-D-Glucose 6-phosphate (R00959, EC 5.4.2.2). Catalysed by phosphoglucomutase: pgm (VTA80_08215).
3-beta-D-Galactosyl-sn-glycerol <=> Glycerol + D-Galactose. 3-beta-D-Galactosyl-sn-glycerol + H2O <=> D-Galactose + Glycerol (R01104, EC 3.2.1.22). Catalysed by alpha-galactosidase: VTA80_10840.
Epimelibiose <=> D-Mannose + D-Galactose. Epimelibiose + H2O <=> D-Mannose + D-Galactose (R01329, EC 3.2.1.22). Catalysed by alpha-galactosidase: VTA80_10840.
Melibiitol <=> D-Sorbitol + D-Galactose. Melibiitol + H2O <=> D-Sorbitol + D-Galactose (R02926, EC 3.2.1.22). Catalysed by alpha-galactosidase: VTA80_10840.
D-Galactosamine 6-phosphate => D-Tagatose 6-phosphate. D-Galactosamine 6-phosphate + H2O <=> D-Tagatose 6-phosphate + Ammonia (R08365, EC 3.5.99.-). Catalysed by D-galactosamine 6-phosphate deaminase/isomerase: VTA80_15595.

The pathway described above: Galactose metabolism - Pengzhenrongella phosphoraccumulans
KEGG pathway pphp00052
Class: Metabolism > Carbohydrate metabolism

Modules complete in this genome:
Galactose degradation, Leloir pathway, galactose => alpha-D-glucose-1P (M00632)
UDP-Gal biosynthesis, Gal => UDP-Gal (M00554)
